L-proline biosynthesis in Leucothrix arctica

Class: Amino-acid biosynthesis. Proteins placed by automatic annotation (unreviewed entries).

Sub-pathway: L-glutamate 5-semialdehyde from L-glutamate
Step 1 of 2: glutamate 5-kinase (EC 2.7.2.11). Genes: proB (DKT75_03085, A0A317CJP6)
  L-glutamate + ATP = L-glutamyl 5-phosphate + ADP [RHEA:14877]
Step 2 of 2: glutamate-5-semialdehyde dehydrogenase (EC 1.2.1.41). Genes: proA (DKT75_13225, A0A317CG83)
  L-glutamate 5-semialdehyde + phosphate + NADP(+) = L-glutamyl 5-phosphate + NADPH + H(+) [RHEA:19541]

Sub-pathway: L-proline from L-glutamate 5-semialdehyde
Step 1 of 1: pyrroline-5-carboxylate reductase (EC 1.5.1.2). Genes: proC (DKT75_20875, A0A317C3C1)
  L-proline + NADP(+) = (S)-1-pyrroline-5-carboxylate + NADPH + 2 H(+) [RHEA:14109]
  L-proline + NAD(+) = (S)-1-pyrroline-5-carboxylate + NADH + 2 H(+) [RHEA:14105]
